Organism: Rubrobacter radiotolerans. Proteins placed by automatic annotation (unreviewed entries).

Sub-pathway: L-ornithine and urea from L-arginine
Step 1 of 1: arginase (EC 3.5.3.1). Genes: RradSPS_1246 (A0A023X383)
  L-arginine + H2O = urea + L-ornithine [RHEA:20569]

Pathway: urea cycle (nitrogen metabolism) in Rubrobacter radiotolerans.
